Anaplerotic Reactions in Porphyromonas bennonis DSM 23058 JCM 16335
Subsystem of EMBL GEMs Porphyromonas bennonis DSM 23058 JCM 16335, a genome-scale metabolic model of Porphyromonas bennonis DSM 23058 JCM 16335. It holds 3 reactions and 3 genes.
The model file names no subsystems; reactions are grouped by the subsystem or pathway that their identifiers have in BiGG, VMH, KEGG or MetaCyc, so a group may be only a fragment of its pathway.

1. Inorganic diphosphatase, EC 3.6.1.1
   H2O + Diphosphate => H+ + 2 Phosphate  (cytosol)
   Genes: WP_018106508.1 or WP_018107290.1

2. Inorganic triphosphatase, EC 3.6.1.25
   H2O + Inorganic triphosphate => H+ + Phosphate + Diphosphate  (cytosol)
   Genes: WP_018106508.1 or WP_018107290.1

3. Phosphoenolpyruvate carboxykinase, EC 4.1.1.49
   ATP + Oxaloacetate => ADP + CO2 + Phosphoenolpyruvate  (cytosol)
   Genes: WP_018106404.1